Cellular respiration > tricarboxylic acid cycle > fumarase
Setaria viridis, MapMan bin assignment (PLAZA 5.0)

Identifier: 2.3.7
Parent bin: Cellular respiration > tricarboxylic acid cycle

Genes assigned to this bin (1):
- LOC117840265 (fumarate hydratase 1, mitochondrial)
